Fatty acid beta-oxidation in Mycolicibacterium confluentis

Class: Lipid metabolism. Proteins placed by automatic annotation (unreviewed entries).

Member: 3-hydroxyacyl-CoA dehydrogenase (EC 1.1.1.35). Genes: MCNF_03700 (A0A7I7XRE3)
  a (3S)-3-hydroxyacyl-CoA + NAD(+) = a 3-oxoacyl-CoA + NADH + H(+) [RHEA:22432]
Other members. Genes: MCNF_53240 (A0A7I7Y511)
